UDP-β-L-arabinose biosynthesis II (from β-L-arabinose)

Organism: Musa balbisiana
Source: MbalbisianaCyc enzyme list, placed on PMN pathways by enzyme name (computationally predicted pathway/genome database)

Identifier: PWY-82
Synonyms: UDP-L-arabinose biosynthesis (salvage pathway)
Pathway class: UDP-sugar Biosynthesis
Evidence in the reference record: experimental
References: PMID 14426659, 10517829, 15326166

Summary (from the reference record of this pathway):
General Information: L-Arabinose, the 4-epimer of D-xylose, is a monosaccharide found primarily in plants. It is mainly present in cell wall polymers such as pectic (rhamnogalacturonan I, rhamnogalacturonan II) and hemicellulosic (xylan, xyloglucan) components, as well as in the glycosyl-moieties of proteins such as arabinogalactan proteins and extensions [PMID 10517829, 10640355]. Although little is known of the incorporation of arabinose into these polymers or the contribution of the arabinosyl-substituents to the functions of the wall polymers, it has been demonstrated that arabinose-containing polymers are derived from UDP-L-arabinose, the activated sugar used by arabinosyltransferases. The formation of UDP-L-arabinose occurs via two routes: a) a salvage pathway leading to the formation of UDP-L-arabinose from free arabinose (this pathway), and b) a de novo synthesis route involving the epimerisation of UDP-D-xylose by a UDP-D-xylose 4-epimerase (UDP-β-L-arabinose biosynthesis I (from UDP-α-D-xylose)). In plants, the primary role of the sugar salvage pathways is presumed to be in the recycling of sugars derived from the turnover of macromolecules such as polysaccharides, galactolipids and proteoglycans, which have sugar components. Key Notes on the Enzymes: Numerous bacterial, fungal, and mammalian sugar kinase genes have been isolated and have led to the identification of three evolutionarily distinct gene families: hexokinase, ribokinase and galactokinase families. In plants, few enzymes of the galactokinase have been described: both galactokinase and arabinokinase activities have been reported in cell-free preparations from seedlings of Phaseolus aureus [PMID 14426659, 165743]; additionally, the Arabidopsis thaliana ARA1 gene encoding an arabinose kinase (its activity was detected in crude extracts) has been cloned. The formation of UDP-L-arabinose at the end of the salvage pathway is achieved by a UDP-L-arabinose pyrophosphorylase. An enzyme with such activity has been purified from pea sprouts. This enzyme (USP for 'UDP-sugar pyrophosphorylase') was shown to have a broad range of monosaccharide substrates [PMID 15326166]. Important Note: In cell wall the majority of arabinose is in a furanose, not pyranose, configuration.

Reactions in order:
1. β-L-arabinopyranose + ATP => β-L-arabinose 1-phosphate + ADP + H+ (EC 2.7.1.46; L-ARABINOKINASE-RXN)
   enzyme: arabinose kinase, encoded by ITC1587_BCHR10_G30943, ITC1587_BCHR3_G05651
2. H+ + β-L-arabinose 1-phosphate + UTP => UDP-β-L-arabinopyranose + diphosphate (EC 2.7.7.37; RXN-7401)
   no enzyme is linked to this step in the database

Genes (2): ITC1587_BCHR10_G30943, ITC1587_BCHR3_G05651
